# Thhalv10016616m.g targets

Organism: Eutrema salsugineum
Source: PlantRegMap
Method: promoter motif matches that lie in conserved elements or pass the FunTFBS conservation filter

Targets with a functional binding site (FunTFBS) (79):
Thhalv10000007m.g Thhalv10000072m.g Thhalv10000162m.g Thhalv10000167m.g Thhalv10000338m.g Thhalv10001293m.g Thhalv10001303m.g Thhalv10001932m.g Thhalv10002383m.g Thhalv10002729m.g Thhalv10003262m.g Thhalv10003799m.g Thhalv10003939m.g Thhalv10004010m.g Thhalv10004215m.g Thhalv10004968m.g Thhalv10005154m.g Thhalv10005837m.g Thhalv10006627m.g Thhalv10007122m.g Thhalv10007219m.g Thhalv10008119m.g Thhalv10008165m.g Thhalv10008464m.g Thhalv10008970m.g
Thhalv10009320m.g Thhalv10010305m.g Thhalv10010492m.g Thhalv10010704m.g Thhalv10010826m.g Thhalv10011490m.g Thhalv10011644m.g Thhalv10012545m.g Thhalv10012845m.g Thhalv10012993m.g Thhalv10013481m.g Thhalv10013834m.g Thhalv10014150m.g Thhalv10014152m.g Thhalv10016285m.g Thhalv10016406m.g Thhalv10016656m.g Thhalv10017219m.g Thhalv10017502m.g Thhalv10017846m.g Thhalv10017882m.g Thhalv10018397m.g Thhalv10018656m.g Thhalv10019115m.g Thhalv10019236m.g
Thhalv10019277m.g Thhalv10020178m.g Thhalv10020261m.g Thhalv10020416m.g Thhalv10020643m.g Thhalv10020887m.g Thhalv10020962m.g Thhalv10021098m.g Thhalv10021463m.g Thhalv10022929m.g Thhalv10023613m.g Thhalv10024093m.g Thhalv10024227m.g Thhalv10024278m.g Thhalv10024639m.g Thhalv10024841m.g Thhalv10025154m.g Thhalv10025164m.g Thhalv10025261m.g Thhalv10025392m.g Thhalv10025468m.g Thhalv10025796m.g Thhalv10025825m.g Thhalv10026395m.g Thhalv10027760m.g
Thhalv10028369m.g Thhalv10028383m.g Thhalv10028463m.g Thhalv10028641m.g

Targets with a motif in a conserved element (340):
Thhalv10000058m.g, Thhalv10000079m.g, Thhalv10000354m.g, Thhalv10000388m.g, Thhalv10000909m.g, Thhalv10001235m.g, Thhalv10001295m.g, Thhalv10001367m.g, Thhalv10001641m.g, Thhalv10001774m.g, Thhalv10001791m.g, Thhalv10001809m.g, Thhalv10002029m.g, Thhalv10002064m.g, Thhalv10002374m.g, Thhalv10002410m.g, Thhalv10002440m.g, Thhalv10002446m.g, Thhalv10002543m.g, Thhalv10002595m.g, Thhalv10002672m.g, Thhalv10002739m.g, Thhalv10003146m.g, Thhalv10003157m.g, Thhalv10003355m.g,
Thhalv10003396m.g, Thhalv10003519m.g, Thhalv10003527m.g, Thhalv10003647m.g, Thhalv10003720m.g, Thhalv10003722m.g, Thhalv10003727m.g, Thhalv10003757m.g, Thhalv10003793m.g, Thhalv10003808m.g, Thhalv10003879m.g, Thhalv10003967m.g, Thhalv10004042m.g, Thhalv10004137m.g, Thhalv10004138m.g, Thhalv10004200m.g, Thhalv10004256m.g, Thhalv10004292m.g, Thhalv10004504m.g, Thhalv10004539m.g, Thhalv10004619m.g, Thhalv10004732m.g, Thhalv10004752m.g, Thhalv10004874m.g, Thhalv10005239m.g,
Thhalv10005259m.g, Thhalv10005369m.g, Thhalv10005511m.g, Thhalv10005610m.g, Thhalv10005732m.g, Thhalv10005792m.g, Thhalv10005794m.g, Thhalv10005820m.g, Thhalv10005879m.g, Thhalv10005919m.g, Thhalv10005971m.g, Thhalv10006183m.g, Thhalv10006389m.g, Thhalv10006612m.g, Thhalv10006634m.g, Thhalv10006665m.g, Thhalv10006711m.g, Thhalv10006789m.g, Thhalv10006791m.g, Thhalv10006897m.g, Thhalv10006947m.g, Thhalv10007025m.g, Thhalv10007073m.g, Thhalv10007078m.g, Thhalv10007193m.g,
Thhalv10007364m.g, Thhalv10007419m.g, Thhalv10007444m.g, Thhalv10007491m.g, Thhalv10007716m.g, Thhalv10007808m.g, Thhalv10007861m.g, Thhalv10007930m.g, Thhalv10007966m.g, Thhalv10008006m.g, Thhalv10008055m.g, Thhalv10008083m.g, Thhalv10008219m.g, Thhalv10008247m.g, Thhalv10008336m.g, Thhalv10008384m.g, Thhalv10008417m.g, Thhalv10008642m.g, Thhalv10008846m.g, Thhalv10008894m.g, Thhalv10008899m.g, Thhalv10008954m.g, Thhalv10009118m.g, Thhalv10009143m.g, Thhalv10009159m.g,
Thhalv10009195m.g, Thhalv10009443m.g, Thhalv10009553m.g, Thhalv10009604m.g, Thhalv10009644m.g, Thhalv10009713m.g, Thhalv10009934m.g, Thhalv10010160m.g, Thhalv10010182m.g, Thhalv10010298m.g, Thhalv10010340m.g, Thhalv10010367m.g, Thhalv10010381m.g, Thhalv10010498m.g, Thhalv10010585m.g, Thhalv10010981m.g, Thhalv10011023m.g, Thhalv10011054m.g, Thhalv10011061m.g, Thhalv10011171m.g, Thhalv10011294m.g, Thhalv10011482m.g, Thhalv10011534m.g, Thhalv10011609m.g, Thhalv10011650m.g,
Thhalv10012308m.g, Thhalv10012411m.g, Thhalv10012419m.g, Thhalv10012528m.g, Thhalv10012598m.g, Thhalv10012609m.g, Thhalv10012636m.g, Thhalv10012642m.g, Thhalv10012678m.g, Thhalv10012809m.g, Thhalv10012819m.g, Thhalv10012942m.g, Thhalv10013133m.g, Thhalv10013154m.g, Thhalv10013155m.g, Thhalv10013195m.g, Thhalv10013270m.g, Thhalv10013326m.g, Thhalv10013334m.g, Thhalv10013440m.g, Thhalv10013477m.g, Thhalv10013685m.g, Thhalv10013699m.g, Thhalv10013735m.g, Thhalv10013910m.g,
Thhalv10013940m.g, Thhalv10013981m.g, Thhalv10014061m.g, Thhalv10014075m.g, Thhalv10014140m.g, Thhalv10014276m.g, Thhalv10014336m.g, Thhalv10014387m.g, Thhalv10014473m.g, Thhalv10014512m.g, Thhalv10014523m.g, Thhalv10014596m.g, Thhalv10014607m.g, Thhalv10014808m.g, Thhalv10014813m.g, Thhalv10014828m.g, Thhalv10014979m.g, Thhalv10015071m.g, Thhalv10015215m.g, Thhalv10015229m.g, Thhalv10015370m.g, Thhalv10015395m.g, Thhalv10015479m.g, Thhalv10015550m.g, Thhalv10015577m.g,
Thhalv10015675m.g, Thhalv10015733m.g, Thhalv10015844m.g, Thhalv10015861m.g, Thhalv10015965m.g, Thhalv10016012m.g, Thhalv10016049m.g, Thhalv10016084m.g, Thhalv10016095m.g, Thhalv10016247m.g, Thhalv10016347m.g, Thhalv10016398m.g, Thhalv10016407m.g, Thhalv10016432m.g, Thhalv10016495m.g, Thhalv10016747m.g, Thhalv10016757m.g, Thhalv10016770m.g, Thhalv10016776m.g, Thhalv10016881m.g, Thhalv10016896m.g, Thhalv10016966m.g, Thhalv10016982m.g, Thhalv10017027m.g, Thhalv10017052m.g,
Thhalv10017083m.g, Thhalv10017269m.g, Thhalv10017291m.g, Thhalv10017325m.g, Thhalv10017330m.g, Thhalv10017464m.g, Thhalv10017472m.g, Thhalv10017474m.g, Thhalv10017869m.g, Thhalv10017872m.g, Thhalv10017892m.g, Thhalv10018132m.g, Thhalv10018206m.g, Thhalv10018211m.g, Thhalv10018229m.g, Thhalv10018241m.g, Thhalv10018351m.g, Thhalv10018373m.g, Thhalv10018393m.g, Thhalv10018483m.g, Thhalv10018522m.g, Thhalv10018568m.g, Thhalv10018702m.g, Thhalv10018937m.g, Thhalv10018973m.g,
Thhalv10018983m.g, Thhalv10018994m.g, Thhalv10019026m.g, Thhalv10019127m.g, Thhalv10019201m.g, Thhalv10019411m.g, Thhalv10019600m.g, Thhalv10019803m.g, Thhalv10019840m.g, Thhalv10019862m.g, Thhalv10019863m.g, Thhalv10019879m.g, Thhalv10019903m.g, Thhalv10019906m.g, Thhalv10019950m.g, Thhalv10020073m.g, Thhalv10020220m.g, Thhalv10020256m.g, Thhalv10020273m.g, Thhalv10020339m.g, Thhalv10020597m.g, Thhalv10020682m.g, Thhalv10020733m.g, Thhalv10020779m.g, Thhalv10020803m.g,
Thhalv10020892m.g, Thhalv10021010m.g, Thhalv10021118m.g, Thhalv10021125m.g, Thhalv10021215m.g, Thhalv10021373m.g, Thhalv10021563m.g, Thhalv10021682m.g, Thhalv10021801m.g, Thhalv10021810m.g, Thhalv10021849m.g, Thhalv10021942m.g, Thhalv10021970m.g, Thhalv10022161m.g, Thhalv10022246m.g, Thhalv10022301m.g, Thhalv10022316m.g, Thhalv10022427m.g, Thhalv10022551m.g, Thhalv10022572m.g, Thhalv10022581m.g, Thhalv10022720m.g, Thhalv10022748m.g, Thhalv10022776m.g, Thhalv10022941m.g,
Thhalv10023098m.g, Thhalv10023199m.g, Thhalv10023291m.g, Thhalv10023525m.g, Thhalv10023565m.g, Thhalv10023776m.g, Thhalv10023872m.g, Thhalv10023899m.g, Thhalv10024181m.g, Thhalv10024238m.g, Thhalv10024246m.g, Thhalv10024374m.g, Thhalv10024385m.g, Thhalv10024387m.g, Thhalv10024413m.g, Thhalv10024425m.g, Thhalv10024563m.g, Thhalv10024580m.g, Thhalv10024609m.g, Thhalv10024681m.g, Thhalv10024774m.g, Thhalv10024845m.g, Thhalv10024949m.g, Thhalv10025116m.g, Thhalv10025196m.g,
Thhalv10025220m.g, Thhalv10025344m.g, Thhalv10025360m.g, Thhalv10025467m.g, Thhalv10025477m.g, Thhalv10025654m.g, Thhalv10025847m.g, Thhalv10025985m.g, Thhalv10025993m.g, Thhalv10026095m.g, Thhalv10026288m.g, Thhalv10026337m.g, Thhalv10026434m.g, Thhalv10026521m.g, Thhalv10026573m.g, Thhalv10026643m.g, Thhalv10026677m.g, Thhalv10026976m.g, Thhalv10027315m.g, Thhalv10027426m.g, Thhalv10027483m.g, Thhalv10027504m.g, Thhalv10027613m.g, Thhalv10027649m.g, Thhalv10027974m.g,
Thhalv10028025m.g, Thhalv10028051m.g, Thhalv10028113m.g, Thhalv10028118m.g, Thhalv10028364m.g, Thhalv10028522m.g, Thhalv10028644m.g, Thhalv10028645m.g, Thhalv10028714m.g, Thhalv10028744m.g, Thhalv10028857m.g, Thhalv10028904m.g, Thhalv10028926m.g, Thhalv10028927m.g, Thhalv10029030m.g
